# TGF-beta signaling pathway - Vollenhovia emeryi
KEGG pathway vem04350
Organism: Vollenhovia emeryi (Eukaryotes > Animals > Insects > Hymenoptera)
Projected from a reference pathway through KEGG orthologs, so not all of it need apply to this organism.
Class: Environmental Information Processing > Signal transduction

Interactions and regulation (reference wiring, genes placed by orthology):
  105560857 [BMP4] activates tkv/sax.
  tkv/sax activates Mad by phosphorylation.
  tkv/sax binds wit and fra.
  Actbeta activates tkv/sax.
  Fe3+ binds 105564834 [TF].
  105566864 [NBL1] inhibits gbb/105560857 [BMP4].
  gbb/105560857 [BMP4] activates wit.
  sog inhibits gbb/105560857 [BMP4].
  Mad activates Med.
  105565182 [BAMBI] inhibits tkv/sax.
  The complex of Med + Mad induces expression of emc.
  rl inhibits Mad and Smox.
  Smox activates Med.
  MAN1 inhibits Mad and Smox.
  105565182 [BAMBI] inhibits babo.
  babo activates Smox by phosphorylation.
  Dad inhibits Smox and Mad.
  Dad binds Smurf.
  Smurf inhibits babo.
  Sara dissociates from Smox.
  The complex of Med + Smox activates the complex of Dp + E2f2 + 105566477 [RBL1].
  The complex of SkpA + Cul1 + Roc1a inhibits Smox.
  105568767 [SKI] binds the complex of HDAC1 + Sin3A.
  The complex of 105568767 [SKI] + HDAC1 + Sin3A inhibits Med.
  105558667 [TGIF1] inhibits Smox.
  105558646 [FST] inhibits Actbeta.
  Actbeta activates put.
  105565182 [BAMBI] inhibits sax.
  sax activates Smox by phosphorylation.
  Rho1 activates 105559476 [ROCK1].
  mts/Pp2A-29B activates S6k by dephosphorylation.

Genes:
  SkpA (105568886): S-phase kinase-associated protein 1 [K03094]
  Cul1 (105565590): cullin 1 [K03347]
  Pp2A-29B (105559868): serine/threonine-protein phosphatase 2A regulatory subunit A [K03456]
  Roc1a (105568857): RING-box protein 1A [K03868; EC 2.3.2.32]
  rl (105562454): mitogen-activated protein kinase 1/3 [K04371; EC 2.7.11.24]
  mts (105565436): serine/threonine-protein phosphatase 2A catalytic subunit beta isoform [K04382; EC 3.1.3.16]
  105568746: E1A/CREB-binding protein [K04498; EC 2.3.1.48]
  Med (105568407): mothers against decapentaplegic homolog 4 [K04501]
  Rho1 (105563805): ras-like GTP-binding protein Rho1 isoform X1 [K04513]
  105559476: Rho-associated protein kinase 1 [K04514; EC 2.7.11.39]
  sog (105567019): chordin [K04657]
  105558646: follistatin [K04661]
  105560857: bone morphogenetic protein 4 [K04662]
  wit (105566244): bone morphogenetic protein receptor type-2 [K04671; EC 2.7.11.30]
  babo (105567251): TGF-beta receptor type-1 [K04674; EC 2.7.11.30]
  sax (105557867): activin receptor type-1 [K04675; EC 2.7.11.30]
  Mad (105564491): mothers against decapentaplegic homolog 1 [K04676]
  Dad (105564226): mothers against decapentaplegic homolog 6 [K04677]
  Smurf (105565638): E3 ubiquitin-protein ligase SMURF2 [K04678; EC 2.3.2.26]
  Sara (105564288): MAD, mothers against decapentaplegic interacting protein [K04679]
  105566477: retinoblastoma-like protein 1 [K04681]
  E2f2 (105564218): transcription factor E2F4/5 [K04682]
  Dp (105565190): transcription factor Dp-1 [K04683]
  S6k (105557987): ribosomal protein S6 kinase beta-1 [K04688; EC 2.7.11.1]
  HDAC1 (105570081): histone deacetylase Rpd3-like [K06067; EC 3.5.1.98]
  fra (105565696): neogenin [K06766]
  105561717: fibrillin 1 [K06825]
  105565182: BMP and activin membrane-bound inhibitor [K10162]
  Sin3A (105569079): paired amphipathic helix protein Sin3a [K11644]
  tkv (105563224): bone morphogenetic protein receptor type-1B [K13578; EC 2.7.11.30]
  put (105563865): activin receptor type-2B [K13596; EC 2.7.11.30]
  105564834: transferrin [K14736]
  gbb (105565990): bone morphogenetic protein 7 [K16621]
  emc (105571039): DNA-binding protein inhibitor ID, other [K17696]
  105558667: homeobox protein TGIF1 [K19383]
  MAN1 (105568667): inner nuclear membrane protein Man1 [K19410]
  105566864: neuroblastoma suppressor of tumorigenicity 1 [K19558]
  Actbeta (105563282): inhibin beta B chain [K22687]
  Smox (105566971): mothers against decapentaplegic homolog 3 [K23605]
  105568767: Ski oncogene [K26503]
